Organism: Musa balbisiana
Source: MbalbisianaCyc enzyme list, placed on PMN pathways by enzyme name (computationally predicted pathway/genome database)

Reaction steps:
1. H+ + antheraxanthin + L-ascorbate => zeaxanthin + dehydroascorbate + H2O (EC 1.10.99.3)
   enzyme: violaxanthin de-epoxidase, encoded by ITC1587_BCHRUN_RANDOM_G38646, ITC1587_BCHRUN_RANDOM_G39061
   follows step 2
2. zeaxanthin + 2 reduced ferredoxin [iron-sulfur] cluster + 2 H+ + dioxygen => antheraxanthin + 2 oxidized ferredoxin [iron-sulfur] cluster + H2O (EC 1.14.13.90)
   enzyme: zeaxanthin epoxidase, encoded by ITC1587_BCHR5_G14489, ITC1587_BCHRUN_RANDOM_G36576, ITC1587_BCHR7_G20689
3. H+ + violaxanthin + L-ascorbate => antheraxanthin + dehydroascorbate + H2O (EC 1.10.99.3)
   enzyme: violaxanthin de-epoxidase, encoded by ITC1587_BCHRUN_RANDOM_G38646, ITC1587_BCHRUN_RANDOM_G39061
   follows step 4
4. antheraxanthin + 2 reduced ferredoxin [iron-sulfur] cluster + 2 H+ + dioxygen => violaxanthin + 2 oxidized ferredoxin [iron-sulfur] cluster + H2O (EC 1.14.13.90)
   enzyme: antheraxanthin epoxidase, encoded by ITC1587_BCHR5_G14489, ITC1587_BCHRUN_RANDOM_G36576, ITC1587_BCHR7_G20689
   follows step 2

Genes (5): ITC1587_BCHRUN_RANDOM_G38646, ITC1587_BCHRUN_RANDOM_G39061, ITC1587_BCHR5_G14489, ITC1587_BCHRUN_RANDOM_G36576, ITC1587_BCHR7_G20689

The pathway described above is: violaxanthin, antheraxanthin and zeaxanthin interconversion

Identifier: PWY-5945
Synonyms: xanthophyll cycle; VAZ cycle; violaxanthin, antheraxanthin and zeaxanthin cycle
Pathway class: C40 Carotenoid Biosynthesis; Metabolite Interconversion
Part of: superpathway of carotenoid biosynthesis in plants
Evidence in the reference record: computational, experimental
References: PMID 12237386

Summary (from the reference record of this pathway):
General information: Carotenoids with cyclic ends are integral constituents of plants, algae and cyanobacteria photosynthetic reaction centers. Animals, including humans, cannot synthesize carotenoids, although they are an essential source of retinoids and vitamin A. These isoprenoids pigments are lipid-soluble and are involved in a variety of functions including: protection against photooxidative stress through energy-dissipation of excess light absorbed by the antenna pigments; light-harvest for photosynthesis; the prominent lutein, as well as zeaxanthin, are involved in the reduction of cataract and macular degeneration; others are exploited as coloring agents in flowers and fruits to attract pollinators (and in industry as food colorant) and agents of seed dispersal; finally they are precursors for the plant growth hormone abscisic acid and vitamin A (for a succinct review of the applications of carotenoids, see [PMID 15012246]). Carotenoids are C40 isoprenoids which consist of eight isoprene units and can be divided in two major groups: carotene and xanthophylls. Carotenes are linear or cyclized hydrocarbons such as lycopene, α-carotene and β-carotene. Xanthophylls are oxygenated derivatives (epoxy, keto or hydroxyl groups) of carotenes; for example: lutein, zeaxanthin. The carotenoid composition varies from species to species; the concentration and composition of xanthophylls are affected by light intensity and the accumulation of specific carotenoids in fruit and flower chromoplasts is a highly, developmentally regulated process [PMID 12232210, 8485401]. Important carotenoids variations are observed during fruit ripening (for review, see [PMID 10205893]). Higher plant chloroplasts typically accumulate lutein, β-carotene, violaxanthin and neoxanthin in the thylakoid membrane-bound photosystems [PMID 1885603]. β-Carotene is generally found in the reaction center where it plays a critical photoprotective role by quenching triplet chlorophyll and singlet oxygen, and can undergo rapid degradation during photooxidation. Adjacent to the reaction centers, in the core complex proteins, β-carotene and lutein can be found [PMID 1885603, 8444169]. Finally, the surrounding antenna complexes contain xanthophylls (lutein, violaxanthin and neoxanthin) [PMID 1885603, 8444169]. In the chromoplasts of ripening fruits and flower petals, and in the chloroplasts of senescing leaves, the carotenoids are found in membranes or in oil bodies or other structures within the stroma. This pathway: The epoxidation reaction of the xanthophyll cycle consists of the conversion of zeaxanthin to antheraxanthin and violaxanthin and is carried out by the zeaxanthin epoxidase. The isolated cDNA for this enzyme from tobacco was used to identify potential epoxidases of other plants. It has been demonstrated that in Arabidopsis plants defective in osmotic stress-regulated gene induction the LOS6/ABA1 gene encodes a zeaxanthin epoxidase that functions in ABA biosynthesis [PMID 11779861].
